Protein lipoylation via endogenous pathway in Herpetosiphon geysericola

Class: Protein modification. Proteins placed by automatic annotation (unreviewed entries).

Sub-pathway: protein N(6)-(lipoyl)lysine from octanoyl-[acyl-carrier-protein]
Step 1 of 2: lipoyl(octanoyl) transferase (EC 2.3.1.181). Genes: lipB (SE18_00330, A0A0P6YMY6)
  octanoyl-[ACP] + L-lysyl-[protein] = N(6)-octanoyl-L-lysyl-[protein] + holo-[ACP] + H(+) [RHEA:17665]
Step 2 of 2: lipoyl synthase (EC 2.8.1.8). Genes: lipA (SE18_09345, A0A0P6XWS4), lipA (SE18_22890, A0A0P6XYD4)
  [[Fe-S] cluster scaffold protein carrying a second [4Fe-4S](2+) cluster] + N(6)-octanoyl-L-lysyl-[protein] + 2 oxidized [2Fe-2S]-[ferredoxin] + 2 S-adenosyl-L-methionine + 4 H(+) = [[Fe-S] cluster scaffold protein] + N(6)-[(R)-dihydrolipoyl]-L-lysyl-[protein] + 4 Fe(3+) + 2 hydrogen sulfide + 2 5'-deoxyadenosine + 2 L-methionine + 2 reduced [2Fe-2S]-[ferredoxin] [RHEA:16585]
